AGORA2 Bifidobacterium kashiwanohense DSM 21854: Pentose and glucuronate interconversions
Organism: Bifidobacterium kashiwanohense DSM 21854
7 reactions and 10 genes.

reaction | equation | compartment | EC | gene rule | PMID
L-arabinose isomerase | L-arabinose <-> L-Ribulose | cytosol | 5.3.1.4 | g.239945.CDS.1809 or g.239945.CDS.1678 | -
lacaldehyde reductase (R-propane-1,2-diol forming) | H+ + (R)-lactaldehyde + NADH <-> (R)-propane-1,2-diol + NAD+ | cytosol | 1.1.1.77 | g.239945.CDS.908 | -
L-ribulose-5-phosphate 3-epimerase | L-Ribulose 5-phosphate <-> L-Xylulose 5-phosphate | cytosol | 5.1.3.22, 5.-.-.- | g.239945.CDS.298 | -
L-ribulose-phosphate 4-epimerase | L-Ribulose 5-phosphate <-> D-xylulose 5-phosphate(2-) | cytosol | 5.1.3.4 | g.239945.CDS.1409 or g.239945.CDS.527 | -
Rhamnulose-1-phosphate aldolase (xylulose-1-phosphate) | L-Xylulose 1-phosphate -> Dihydroxyacetone phosphate + glycolaldehyde | cytosol | 4.1.2.19 | g.239945.CDS.1436 | -
UDPglucoseNAD+ oxidoreductase | H2O + 2 NAD+ + UDPglucose <-> 3 H+ + 2 NADH + UDP-D-glucuronate | cytosol | 1.1.1.22 | g.239945.CDS.1241 | -
xylose isomerase | aldehydo-D-xylose <-> D-xylulose | cytosol | 5.3.1.5 | g.239945.CDS.697 or g.239945.CDS.950 | -

Genes: g.239945.CDS.1809, g.239945.CDS.1678, g.239945.CDS.908, g.239945.CDS.298, g.239945.CDS.1409, g.239945.CDS.527, g.239945.CDS.1436, g.239945.CDS.1241, g.239945.CDS.697, g.239945.CDS.950